# Cyanoamino acid metabolism - Burkholderia sp. YI23
KEGG pathway byi00460
Organism: Burkholderia sp. YI23 (Prokaryotes > Bacteria > Betaproteobacteria > Burkholderia)
Projected from a reference pathway through KEGG orthologs, so not all of it need apply to this organism.
Class: Metabolism > Metabolism of other amino acids

## Reactions
- Formamide => Ammonia. Formamide + H2O <=> Formate + Ammonia (R00524, EC 3.5.1.49). Catalysed by formamidase: fmdA (BYI23_B002220).
- alpha-Aminopropiononitrile => Alanine. alpha-Aminopropiononitrile + 2 H2O <=> Alanine + Ammonia (R03542, EC 3.5.5.1). Catalysed by nitrilase: BYI23_B001940, BYI23_B001250.
- gamma-Amino-gamma-cyanobutanoate => Glutamate. gamma-Amino-gamma-cyanobutanoate + 2 H2O <=> Glutamate + Ammonia (R01887, EC 3.5.5.1). Catalysed by nitrilase: BYI23_B001940, BYI23_B001250.
- L-Asparagine => L-Aspartate. L-Asparagine + H2O <=> L-Aspartate + Ammonia (R00485, EC 3.5.1.1). Catalysed by L-asparaginase: BYI23_C004450, BYI23_A011600; L-asparaginase / beta-aspartyl-peptidase: BYI23_B009180.
- 3-Cyano-L-alanine => gamma-Glutamyl-beta-cyanoalanine. 3-Cyano-L-alanine + L-Glutamate <=> gamma-Glutamyl-beta-cyanoalanine + H2O (R03970, EC 2.3.2.2). Catalysed by gamma-glutamyltranspeptidase / glutathione hydrolase: BYI23_D000560, BYI23_C002250, BYI23_B004880, BYI23_A004130.
- 3-Aminopropiononitrile => gamma-Glutamyl-beta-aminopropiononitrile. 3-Aminopropiononitrile + L-Glutamate <=> gamma-Glutamyl-beta-aminopropiononitrile + H2O (R03971, EC 2.3.2.2). Catalysed by gamma-glutamyltranspeptidase / glutathione hydrolase: BYI23_D000560, BYI23_C002250, BYI23_B004880, BYI23_A004130.
- Glycine <=> L-Serine. 5,10-Methylenetetrahydrofolate + Glycine + H2O <=> Tetrahydrofolate + L-Serine (R00945, EC 2.1.2.1). Catalysed by glycine hydroxymethyltransferase: BYI23_D006640, BYI23_A021710, BYI23_C011530.
